# Protein export - Paenibacillus naphthalenovorans
KEGG pathway pnp03060
Organism: Paenibacillus naphthalenovorans (Prokaryotes > Bacteria > Bacilli > Paenibacillus)
The steps and any description are KEGG's general ones. This genome's genes are matched to them by orthology.
Class: Genetic Information Processing > Folding, sorting and degradation

[Genes]
- IJ22_46030: subunit SecY of preprotein translocase [K03076]
- IJ22_45690: subunit SecE of preprotein translocase [K03073]
- IJ22_40610: subunit SecG of preprotein translocase [K03075]
- IJ22_28280: subunit SecD of preprotein translocase [K03072]
- IJ22_28270: subunit SecF of preprotein translocase [K03074]
- IJ22_28330: subunit YajC of preprotein translocase [K03210]
- IJ22_42900: membrane protein [K03217]
- IJ22_41680: subunit SecA of preprotein translocase [K03070; EC 7.4.2.8]
- IJ22_12230: signal recognition particle protein [K03106; EC 3.6.5.4]
- IJ22_12210: signal recognition particle-docking protein FtsY [K03110]
- IJ22_06180: sec-independent protein translocase TatA/E [K03116]
- IJ22_21290: sec-independent protein translocase TatA/E [K03116]
- IJ22_21320: sec-independent protein translocase TatA/E [K03116]
- IJ22_38460: sec-independent protein translocase protein TatA/E [K03116]
- IJ22_21280: subunit TatC of preprotein translocase [K03118]
- IJ22_38450: subunit TatC of preprotein translocase [K03118]
- IJ22_12330: signal peptidase I [K03100; EC 3.4.21.89]
- IJ22_28430: signal peptidase I [K03100; EC 3.4.21.89]
- IJ22_10050: signal peptidase II [K03101; EC 3.4.23.36]
